# BLOC1S1
Organism: Homo sapiens

Predicted complexes listed under this subunit:
BLOC1S1, BORCS5 [hu.MAP]
BLOC1S1, TEX35, BORCS5, BORCS8 [hu.MAP3]